Organism: Physcomitrium patens
Source: MapMan bin assignment (MapMan store resource 542)

Genes assigned to this bin (9):
pp3c12_7610v3.1, pp3c13_23540v3.1, pp3c14_21050v3.1, pp3c17_15750v3.1, pp3c17_15780v3.1, pp3c17_15800v3.1, pp3c26_6060v3.1, pp3c4_20250v3.1, pp3c6_27740v3.1

MapMan bin: Chromatin organisation > chromatin structure > DNA wrapping > histone (H2B)
Identifier: 12.1.1.2
Parent bin: Chromatin organisation > chromatin structure > DNA wrapping
